# IGKV3-15
Organism: Homo sapiens
Evidence: text mining, prediction, high-throughput screens or automatic expansion of pathway diagrams; not curated as such by hand
Identifier: P01624
Protein name: Immunoglobulin kappa variable 3-15

Text-mined or predicted regulation:
- Transcription factors without a cited paper, each regulates transcription of IGKV3-15: CTCF [PAZAR, DoRothEA confidence D]

Intercellular roles and location: cell surface, ecm, extracellular, plasma membrane, secreted